Glycerophospholipid metabolism - Metabacillus sediminis
KEGG pathway msee00564
Organism: Metabacillus sediminis (Prokaryotes > Bacteria > Bacilli > Metabacillus)
Genes are placed on KEGG's reference pathway by orthology. The organism may not use every step.
Only part of this genome's gene assignments is listed here.
Class: Metabolism > Lipid metabolism

Reactions:
- sn-Glycero-3-phosphocholine => sn-Glycerol 3-phosphate + Choline. sn-Glycero-3-phosphocholine + H2O <=> Choline + sn-Glycerol 3-phosphate (R01030, EC 3.1.4.46). Catalysed by glycerophosphoryl diester phosphodiesterase: WCV65_13045.
- 1-Acyl-sn-glycerol 3-phosphate => Phosphatidate. Phosphatidate + CoA <=> 1-Acyl-sn-glycerol 3-phosphate + Acyl-CoA (R02241, EC 2.3.1.51). Catalysed by 1-acyl-sn-glycerol-3-phosphate acyltransferase: WCV65_12290.
- sn-Glycerol 3-phosphate => 1-Acyl-sn-glycerol 3-phosphate. Acyl phosphate + sn-Glycerol 3-phosphate <=> 1-Acyl-sn-glycerol 3-phosphate + Orthophosphate (R12241, EC 2.3.1.275). Catalysed by acyl phosphate:glycerol-3-phosphate acyltransferase: plsY (WCV65_10630).
- sn-Glycero-3-phosphoethanolamine => Ethanolamine + sn-Glycerol 3-phosphate. sn-Glycero-3-phosphoethanolamine + H2O <=> Ethanolamine + sn-Glycerol 3-phosphate (R01470, EC 3.1.4.46). Catalysed by glycerophosphoryl diester phosphodiesterase: WCV65_13045.
- CDP-diacylglycerol => Phosphatidylglycerophosphate. CDP-diacylglycerol + sn-Glycerol 3-phosphate <=> CMP + Phosphatidylglycerophosphate (R01801, EC 2.7.8.5). Catalysed by CDP-diacylglycerol---glycerol-3-phosphate 3-phosphatidyltransferase: pgsA (WCV65_10275).
- Phosphatidylglycerol => Cardiolipin. 2 Phosphatidylglycerol <=> Cardiolipin + Glycerol (R07390, EC 2.7.8.-). Catalysed by cardiolipin synthase A/B: cls (WCV65_06780), cls (WCV65_11085), cls (WCV65_20045).
